# Glycerolipid metabolism - Hylobates moloch (silvery gibbon)
KEGG pathway hmh00561
Organism: Hylobates moloch (silvery gibbon) (Eukaryotes > Animals > Mammals > Primates)
Genes are placed on KEGG's reference pathway by orthology. The organism may not use every step.
Class: Metabolism > Lipid metabolism

## Triacylglycerol biosynthesis (module M00089, complete in this genome)
Step 1: sn-Glycerol 3-phosphate => 1-Acyl-sn-glycerol 3-phosphate. sn-Glycerol 3-phosphate + Acyl-CoA <=> 1-Acyl-sn-glycerol 3-phosphate + CoA (R00851, EC 2.3.1.15). Catalysed by glycerol-3-phosphate O-acyltransferase 1/2: GPAT2 (116483236), GPAM (116483671); glycerol-3-phosphate O-acyltransferase 3/4: GPAT4 (116461643), GPAT3 (116464217).
Step 2: 1-Acyl-sn-glycerol 3-phosphate => Phosphatidate. Phosphatidate + CoA <=> 1-Acyl-sn-glycerol 3-phosphate + Acyl-CoA (R02241, EC 2.3.1.51). Catalysed by lysophosphatidate acyltransferase: AGPAT1 (116460314), AGPAT2 (116475882); lysocardiolipin and lysophospholipid acyltransferase: LCLAT1 (116480525); lysophospholipid acyltransferase 1/2: MBOAT1 (116460176), MBOAT2 (116480205); lysophosphatidic acid acyltransferase / lysophosphatidylinositol acyltransferase: AGPAT4 (116473648), AGPAT3 (116482056); lysophosphatidiate acyltransferase: AGPAT5 (116473843).
Step 3: Phosphatidate => 1,2-Diacyl-sn-glycerol. Phosphatidate + H2O <=> 1,2-Diacyl-sn-glycerol + Orthophosphate (R02239, EC 3.1.3.4). Catalysed by phospholipid phosphatase: PLPP3 (116458113), PLPP1 (116462701); phosphatidate phosphatase LPIN: LPIN3 (116461178), LPIN2 (116468705), LPIN1 (116480248); diacylglycerol diphosphate phosphatase / phosphatidate phosphatase: PLPP5 (116461950), PLPP4 (116482680).
Step 4: 1,2-Diacyl-sn-glycerol => Triacylglycerol. Triacylglycerol + CoA <=> 1,2-Diacyl-sn-glycerol + Acyl-CoA (R02251, EC 2.3.1.20). Catalysed by diacylglycerol O-acyltransferase 1: DGAT1 (116813701); diacylglycerol O-acyltransferase 2: DGAT2 (116476704); 2-acylglycerol O-acyltransferase 3: MOGAT3 (116810970).

## Acylglycerol degradation (module M00098, complete in this genome)
Step 1: Triacylglycerol => 1,2-Diacyl-sn-glycerol. Triacylglycerol + H2O <=> 1,2-Diacyl-sn-glycerol + Fatty acid (R02250, EC 3.1.1.3). Catalysed by bile salt-stimulated lipase: CEL (116475807); patatin-like phospholipase domain-containing protein 3: PNPLA3 (116458897); pancreatic triacylglycerol lipase: 116483124; pancreatic lipase-related protein 1: 116478481; pancreatic lipase-related protein 2: 116478472; pancreatic lipase-related protein 3: PNLIPRP3 (116478487); gastric triacylglycerol lipase: LIPF (116457880); patatin-like phospholipase domain-containing protein 2: PNPLA2 (116466598); hepatic triacylglycerol lipase: 116463523, 116463624; endothelial lipase: LIPG (116468551).
Step 2: 1,2-Diacyl-sn-glycerol => 1-Acylglycerol. 1,2-Diacyl-sn-glycerol + H2O <=> 1-Acylglycerol + Fatty acid (R02687, EC 3.1.1.3). Catalysed by bile salt-stimulated lipase: CEL; patatin-like phospholipase domain-containing protein 3: PNPLA3; pancreatic triacylglycerol lipase: 116483124; pancreatic lipase-related protein 1: 116478481; pancreatic lipase-related protein 2: 116478472; pancreatic lipase-related protein 3: PNLIPRP3; gastric triacylglycerol lipase: LIPF; patatin-like phospholipase domain-containing protein 2: PNPLA2; hepatic triacylglycerol lipase: 116463523, 116463624; endothelial lipase: LIPG.
Step 3: 1-Acylglycerol => Glycerol. 1-Acylglycerol + H2O <=> Glycerol + Fatty acid (R01351, EC 3.1.1.23). Catalysed by acylglycerol lipase: MGLL (116466809); abhydrolase domain-containing protein 16A: ABHD16A (116460273).

## Further reactions
  Glycerol => sn-Glycerol 3-phosphate. ATP + Glycerol <=> ADP + sn-Glycerol 3-phosphate (R00847, EC 2.7.1.30). Catalysed by glycerol kinase: GK (116465922), GK2 (116474998), GK3 (116809339).
  1-Acylglycerol => 1-Acyl-sn-glycerol 3-phosphate. ATP + 1-Acylglycerol <=> ADP + 1-Acyl-sn-glycerol 3-phosphate (R02757, EC 2.7.1.94). Catalysed by acylglycerol kinase: AGK (116814435).
  1-Acylglycerol => 1,2-Diacyl-sn-glycerol. Acyl-CoA + 1-Acylglycerol <=> CoA + 1,2-Diacyl-sn-glycerol (R03755, EC 2.3.1.22). Catalysed by 2-acylglycerol O-acyltransferase 3: MOGAT3; 2-acylglycerol O-acyltransferase 2: MOGAT2 (116477383), 116811248; 2-acylglycerol O-acyltransferase 1: MOGAT1 (116809451); DGAT1/2-independent enzyme synthesizing storage lipids: TMEM68 (116813285).
  1,2-Diacyl-sn-glycerol => Phosphatidate. ATP + 1,2-Diacyl-sn-glycerol <=> ADP + Phosphatidate (R02240, EC 2.7.1.107). Catalysed by diacylglycerol kinase (ATP): DGKQ (116456605), DGKH (116467211), DGKE (116474382), DGKZ (116476299), DGKG (116479935), DGKA (116480939), DGKD (116810049), DGKK (116811296), DGKB (116813482), DGKI (116814404).
  Digalactosyl-diacylglycerol => 1,2-Diacyl-3-beta-D-galactosyl-sn-glycerol. Digalactosyl-diacylglycerol + H2O <=> 1,2-Diacyl-3-beta-D-galactosyl-sn-glycerol + D-Galactose (R04470, EC 3.2.1.22). Catalysed by alpha-galactosidase: GLA (116811139).
  Triacylglycerol => Fatty acid + 1,2-Diacyl-sn-glycerol. Glycerol + Fatty acid <=> Triacylglycerol (R01350, EC 3.1.1.34). Catalysed by lipoprotein lipase: LPL (116473755).
  1-Acylglycerol => 1,2-Diacyl-sn-glycerol. 2,3-Dehydroacyl-CoA + 1-Acylglycerol <=> CoA + 1,2-Diacyl-sn-glycerol (R03756, EC 2.3.1.22). Catalysed by 2-acylglycerol O-acyltransferase 3: MOGAT3; 2-acylglycerol O-acyltransferase 2: MOGAT2, 116811248; 2-acylglycerol O-acyltransferase 1: MOGAT1; DGAT1/2-independent enzyme synthesizing storage lipids: TMEM68.
  Glycerone => Glycerone phosphate. ATP + Glycerone <=> ADP + Glycerone phosphate (R01011, EC 2.7.1.29). Catalysed by triose/dihydroxyacetone kinase / FAD-AMP lyase (cyclizing): TKFC (116468852).
  Glycerol <=> D-Glyceraldehyde. Glycerol + NAD+ <=> D-Glyceraldehyde + NADH + H+ (R01036, EC 1.1.1.21). Catalysed by aldehyde reductase: AKR1B1 (116814377), AKR1B10 (116814378), 116814379, 116814380.
  D-Glyceraldehyde <=> D-Glycerate. D-Glyceraldehyde + NAD+ + H2O <=> D-Glycerate + NADH + H+ (R01752, EC 1.2.1.3). Catalysed by aldehyde dehydrogenase (NAD+): ALDH1B1 (116475108), ALDH2 (116477912), ALDH3A2 (116483121); aldehyde dehydrogenase family 9 member A1: ALDH9A1 (116473299); aldehyde dehydrogenase family 7 member A1: ALDH7A1 (116470879).
  D-Glycerate => 2-Phospho-D-glycerate. D-Glycerate + ATP <=> 2-Phospho-D-glycerate + ADP (R08572, EC 2.7.1.165). Catalysed by glycerate 2-kinase: GLYCTK (116473401).
  Glycerol <=> D-Glyceraldehyde. Glycerol + NADP+ <=> D-Glyceraldehyde + NADPH + H+ (R01041, EC 1.1.1.2, 1.1.1.21). Catalysed by alcohol dehydrogenase (NADP+): AKR1A1 (116473092); aldehyde reductase: AKR1B1, AKR1B10, 116814379, 116814380.

## Modules complete in this genome
  Acylglycerol degradation (M00098)
  Triacylglycerol biosynthesis (M00089)
